Polyunsaturated fatty acid biosynthesis in Aphelocoma coerulescens

Class: Lipid metabolism. Proteins placed by automatic annotation (unreviewed entries).

Other members. Genes: Fads1_0 (APHCOE_R13968, A0A7K7CNE9), Fads2 (APHCOE_R06161, A0A7K7CQ87), Fads1_1 (APHCOE_R13969, A0A7K7CRI5)
